Organism: Lactiplantibacillus plantarum WCFS1. Proteins placed by automatic annotation (unreviewed entries).

Sub-pathway: D-ribulose 5-phosphate from D-glucose 6-phosphate (oxidative stage)
Step 1 of 3: glucose-6-phosphate dehydrogenase (NADP(+)) (EC 1.1.1.49); glucose-6-phosphate dehydrogenase [NAD(P)(+)] (EC 1.1.1.363). Genes: gpd (lp_2681, F9URG7)
  D-glucose 6-phosphate + NADP(+) = 6-phospho-D-glucono-1,5-lactone + NADPH + H(+) [RHEA:15841]
Step 3 of 3: phosphogluconate dehydrogenase (NADP(+)-dependent, decarboxylating) (EC 1.1.1.44). Genes: gnd2 (lp_1541, F9UNS5)
  6-phospho-D-gluconate + NADP(+) = D-ribulose 5-phosphate + CO2 + NADPH [RHEA:10116]

Pathway: pentose phosphate pathway (carbohydrate degradation) in Lactiplantibacillus plantarum WCFS1.
